Lipid IV(A) biosynthesis in Elstera litoralis

Class: Glycolipid biosynthesis. Proteins placed by automatic annotation (unreviewed entries).

Sub-pathway: lipid IV(A) from (3R)-3-hydroxytetradecanoyl-[acyl-carrier-protein] and UDP-N-acetyl-alpha-D-glucosamine
Step 1 of 6: acyl-[acyl-carrier-protein]--UDP-N-acetylglucosamine O-acyltransferase (EC 2.3.1.129). Genes: lpxA (VZ95_17530, A0A0F3IP20)
  a (3R)-hydroxyacyl-[ACP] + UDP-N-acetyl-alpha-D-glucosamine = a UDP-3-O-[(3R)-3-hydroxyacyl]-N-acetyl-alpha-D-glucosamine + holo-[ACP] [RHEA:67812]
Step 2 of 6: UDP-3-O-acyl-N-acetylglucosamine deacetylase (EC 3.5.1.108). Genes: lpxC (VZ95_03510, A0A0F3IV89)
  a UDP-3-O-[(3R)-3-hydroxyacyl]-N-acetyl-alpha-D-glucosamine + H2O = a UDP-3-O-[(3R)-3-hydroxyacyl]-alpha-D-glucosamine + acetate [RHEA:67816]
